Organism: Abditibacterium utsteinense. Proteins placed by automatic annotation (unreviewed entries).

Sub-pathway: N(2)-acetyl-L-ornithine from L-glutamate
Step 1 of 4: amino-acid N-acetyltransferase (EC 2.3.1.1); glutamate N-acetyltransferase (EC 2.3.1.35). Genes: argJ (B1R32_102178, A0A2S8SWJ9)
  L-glutamate + acetyl-CoA = N-acetyl-L-glutamate + CoA + H(+) [RHEA:24292]
  N(2)-acetyl-L-ornithine + L-glutamate = N-acetyl-L-glutamate + L-ornithine [RHEA:15349]
Step 2 of 4: acetylglutamate kinase (EC 2.7.2.8). Genes: argB (B1R32_10745, A0A2S8ST97)
  N-acetyl-L-glutamate + ATP = N-acetyl-L-glutamyl 5-phosphate + ADP [RHEA:14629]
Step 3 of 4: N-acetyl-gamma-glutamyl-phosphate reductase (EC 1.2.1.38). Genes: argC (B1R32_1235, A0A2S8SPK6)
  N-acetyl-L-glutamate 5-semialdehyde + phosphate + NADP(+) = N-acetyl-L-glutamyl 5-phosphate + NADPH + H(+) [RHEA:21588]
Step 4 of 4: acetylornithine transaminase (EC 2.6.1.11). Genes: argD (B1R32_10744, A0A2S8STE7)
  N(2)-acetyl-L-ornithine + 2-oxoglutarate = N-acetyl-L-glutamate 5-semialdehyde + L-glutamate [RHEA:18049]

Sub-pathway: carbamoyl phosphate from bicarbonate
Step 1 of 1: carbamoyl-phosphate synthase (glutamine-hydrolyzing) (EC 6.3.5.5). Genes: carA (B1R32_106122, A0A2S8SU09)
  hydrogencarbonate + L-glutamine + 2 ATP + H2O = carbamoyl phosphate + L-glutamate + 2 ADP + phosphate + 2 H(+) [RHEA:18633]
  L-glutamine + H2O = L-glutamate + NH4(+) [RHEA:15889]

Sub-pathway: L-arginine from L-ornithine and carbamoyl phosphate
Step 2 of 3: argininosuccinate synthase (EC 6.3.4.5). Genes: argG (B1R32_10739, A0A2S8ST82)
  L-citrulline + L-aspartate + ATP = 2-(N(omega)-L-arginino)succinate + AMP + diphosphate + H(+) [RHEA:10932]
Step 3 of 3: argininosuccinate lyase (EC 4.3.2.1). Genes: argH (B1R32_10838, A0A2S8SSP2)
  2-(N(omega)-L-arginino)succinate = fumarate + L-arginine [RHEA:24020]

Pathway: L-arginine biosynthesis (amino-acid biosynthesis) in Abditibacterium utsteinense.
